Organism: Limosilactobacillus ingluviei. Proteins placed by automatic annotation (unreviewed entries).

Sub-pathway: L-serine from 3-phospho-D-glycerate
Step 1 of 3: phosphoglycerate dehydrogenase (EC 1.1.1.95); 2-oxoglutarate reductase (EC 1.1.1.399). Genes: IV41_GL000968 (A0A0R2GTA9)
  (2R)-3-phosphoglycerate + NAD(+) = 3-phosphooxypyruvate + NADH + H(+) [RHEA:12641]
  (R)-2-hydroxyglutarate + NAD(+) = 2-oxoglutarate + NADH + H(+) [RHEA:49612]
Step 2 of 3: phosphoserine transaminase (EC 2.6.1.52). Genes: serC (IV41_GL000967, A0A0R2GSY0)
  O-phospho-L-serine + 2-oxoglutarate = 3-phosphooxypyruvate + L-glutamate [RHEA:14329]
  4-(phosphooxy)-L-threonine + 2-oxoglutarate = (R)-3-hydroxy-2-oxo-4-phosphooxybutanoate + L-glutamate [RHEA:16573]

Pathway: L-serine biosynthesis (amino-acid biosynthesis) in Limosilactobacillus ingluviei.
